DTTP biosynthesis in Staphylococcus epidermidis

Class: Pyrimidine metabolism. Proteins placed by automatic annotation (unreviewed entries).

Member: thymidylate synthase (EC 2.1.1.45). Genes: thyE (CTJ08_00535, Q7DI59)
  dUMP + (6R)-5,10-methylene-5,6,7,8-tetrahydrofolate = 7,8-dihydrofolate + dTMP [RHEA:12104]
